MapMan bin: Carbohydrate metabolism > sucrose metabolism > triose-phosphate translocation > triose phosphate:phosphate translocator
Species: Ceratophyllum demersum
Database: MapMan bin assignment (PLAZA 5.0)
Identifier: 3.1.1.1
Parent bin: Carbohydrate metabolism > sucrose metabolism > triose-phosphate translocation

Genes assigned to this bin (1):
- CDE10G1143
